Clk2
Organism: Rattus norvegicus (translated from human by orthology)
Modification: phosphorylation

Substrates and sites (the sources may list a subunit or partner of the modifying enzyme):
Ptpn1: Ser50 [HPRD, KEA, PhosphoSite, RLIMS-P, SIGNOR, phosphoELM; PMID 11579209, 18691976, 10480872]; Ser242 [HPRD, KEA, PhosphoSite, SIGNOR, dbPTM; PMID 10480872]; Ser243 [HPRD, KEA, PhosphoSite, SIGNOR, dbPTM; PMID 10480872]